# Degradation of flavonoids - Rhodobiaceae bacterium SMS8
KEGG pathway rbs00946
Organism: Rhodobiaceae bacterium SMS8 (Prokaryotes > Bacteria > Alphaproteobacteria > unclassified Rhodobiaceae)
Derived from the reference map by orthology, which does not show that the pathway is active here.
Only part of this genome's gene assignments is listed here.
Class: Metabolism > Biosynthesis of other secondary metabolites

Flavonoids are polyphenolic compounds with the C6-C3-C6 skeleton structure. Natural flavonoids, including their O-glycoside and C-glycoside forms, are synthesized as plant secondary metabolites and thus ubiquitously found in foods of plant origin. Because of the potential health benefits of dietary flavonoids, there has been much interest in characterizing the involvement of gut microbiome and identifying key metabolites and their interactions. For example, equol metabolized from soy products is known to have estrogenic activity.

Reactions:
Daidzin => Daidzein. Daidzin + H2O <=> Daidzein + beta-D-Glucose (R13051, EC 3.2.1.21). Catalysed by beta-glucosidase: RHODOSMS8_00099.
Genistin => Genistein. Genistin + H2O <=> Genistein + beta-D-Glucose (R13052, EC 3.2.1.21). Catalysed by beta-glucosidase: RHODOSMS8_00099.
Isoquercitrin => Quercetin. Isoquercitrin + H2O <=> Quercetin + beta-D-Glucose (R13065, EC 3.2.1.21). Catalysed by beta-glucosidase: RHODOSMS8_00099.
Naringenin 7-O-beta-D-glucoside => Naringenin. Naringenin 7-O-beta-D-glucoside + H2O <=> Naringenin + beta-D-Glucose (R13081, EC 3.2.1.21). Catalysed by beta-glucosidase: RHODOSMS8_00099.
